EMBL GEMs Pediococcus damnosus TMW 2 1535: Citric Acid Cycle
Organism: Pediococcus damnosus TMW 2 1535
3 reactions and 1 gene.
The model file names no subsystems; reactions are grouped by the subsystem or pathway that their identifiers have in BiGG, VMH, KEGG or MetaCyc, so a group may be only a fragment of its pathway.

- FADH2 + Fumarate → FAD + Succinate in the cytosol. FRD (EC 1.3.5.1), no gene assigned.
- Fumarate + H2O ⇌ L-Malate in the cytosol. Fumarase (EC 4.2.1.2), encoded by WP_056986090.1.
- L-Malate + NAD+ ⇌ H+ + NADH + Oxaloacetate in the cytosol. Malate dehydrogenase (EC 1.1.1.37), no gene assigned.